Organism: Triticum dicoccoides
Source: MapMan bin assignment (PLAZA 5.0)

Genes assigned to this bin (2):
- LOC119365344 (protein argonaute 2-like)
- LOC119356187 (protein argonaute 2-like)

MapMan bin: Chromatin organisation > DNA methylation > RNA-directed DNA methylation (RdDM) pathway > non-canonical RdDM pathway > siRNA-binding factor (AGO2)
Identifier: 12.5.1.15.2
Parent bin: Chromatin organisation > DNA methylation > RNA-directed DNA methylation (RdDM) pathway > non-canonical RdDM pathway
